# Porphyrin metabolism - Paenibacillus glycanilyticus DQ-1
KEGG pathway pgly00860
Organism: Paenibacillus glycanilyticus DQ-1
The steps and any description are KEGG's general ones. This genome's genes are matched to them by orthology.
Only part of this genome's gene assignments is listed here.
Class: Metabolism > Metabolism of cofactors and vitamins

Porphyrins are a group of chemical compounds with the backbone ring structure consisting of four linked pyrrole units. Metal complexes of porphyrins, as well as those of corrinoids with the one-carbon shorter ring structure, play important biological roles. They include iron-containing heme, magnesium-containing chlorophyll, nickel-containing coenzyme F430 and cobalt-containing cobamide (such as vitamin B12 coenzyme) as shown in this map.

Heme biosynthesis, plants and bacteria, glutamate => heme (module M00121, partly present):
1. L-Glutamate => L-Glutamyl-tRNA(Glu). tRNA(Glu) + L-Glutamate + ATP <=> L-Glutamyl-tRNA(Glu) + Diphosphate + AMP (R05578, EC 6.1.1.17). Catalysed by glutamyl-tRNA synthetase: gluQRS (ACR9FF_16625).
2. L-Glutamyl-tRNA(Glu) => (S)-4-Amino-5-oxopentanoate. L-Glutamyl-tRNA(Glu) + NADPH + H+ <=> (S)-4-Amino-5-oxopentanoate + tRNA(Glu) + NADP+ (R04109, EC 1.2.1.70). Catalysed by glutamyl-tRNA reductase: hemA (ACR9FF_21720).
3. (S)-4-Amino-5-oxopentanoate => 5-Aminolevulinate. Reaction R02272.
4. 5-Aminolevulinate => Porphobilinogen. Reaction R00036.
5. Porphobilinogen => Hydroxymethylbilane. 4 Porphobilinogen + H2O <=> Hydroxymethylbilane + 4 Ammonia (R00084, EC 2.5.1.61). Catalysed by hydroxymethylbilane synthase: hemC (ACR9FF_21705).
6. Hydroxymethylbilane => Uroporphyrinogen III. Hydroxymethylbilane <=> Uroporphyrinogen III + H2O (R03165, EC 4.2.1.75). Catalysed by uroporphyrinogen III methyltransferase / synthase: cobA (ACR9FF_21700).
7. Uroporphyrinogen III => Coproporphyrinogen III. Uroporphyrinogen III <=> Coproporphyrinogen III + 4 CO2 (R03197, EC 4.1.1.37). Catalysed by uroporphyrinogen decarboxylase: hemE (ACR9FF_10315).
8. Coproporphyrinogen III => Protoporphyrinogen IX. Reaction R03220 or R06895.
9. Protoporphyrinogen IX => Protoporphyrin. Reaction R03222 or R09489 or R12605.
10. Protoporphyrin => Heme. Reaction R00310.

Further reactions:
  Uroporphyrinogen III => Precorrin 2. 2 S-Adenosyl-L-methionine + Uroporphyrinogen III <=> 2 S-Adenosyl-L-homocysteine + Precorrin 2 (R03194, EC 2.1.1.107). Catalysed by uroporphyrinogen III methyltransferase / synthase: cobA.
  Uroporphyrinogen I => Coproporphyrinogen I. Uroporphyrinogen I <=> Coproporphyrinogen I + 4 CO2 (R04972, EC 4.1.1.37). Catalysed by uroporphyrinogen decarboxylase: hemE.
  Heme => Heme O. Heme + H2O + trans,trans-Farnesyl diphosphate <=> Heme O + Diphosphate (R07411, EC 2.5.1.141). Catalysed by heme o synthase: cyoE (ACR9FF_23785).
